A KEGG organism pathway
Organism: Lautropia mirabilis (Prokaryotes > Bacteria > Betaproteobacteria > Lautropia)
The steps and any description are KEGG's general ones. This genome's genes are matched to them by orthology.
Only part of this genome's gene assignments is listed here.

Reactions
- Chloroacetic acid => Glycolate. Chloroacetic acid + H2O <=> Glycolate + Hydrochloric acid (R05287, EC 3.8.1.2). Catalysed by 2-haloacid dehalogenase: NCTC12852_02300.
- trans-3-Chloro-2-propene-1-ol => trans-3-Chloroallyl aldehyde. trans-3-Chloro-2-propene-1-ol + NAD+ <=> trans-3-Chloroallyl aldehyde + NADH + H+ (R05233, EC 1.1.1.1). Catalysed by S-(hydroxymethyl)glutathione dehydrogenase / alcohol dehydrogenase: frmA (NCTC12852_01024).
- cis-3-Chloro-2-propene-1-ol => cis-3-Chloroallyl aldehyde. cis-3-Chloro-2-propene-1-ol + NAD+ <=> cis-3-Chloroallyl aldehyde + NADH + H+ (R05234, EC 1.1.1.1). Catalysed by S-(hydroxymethyl)glutathione dehydrogenase / alcohol dehydrogenase: frmA.

The pathway described above: Chloroalkane and chloroalkene degradation - Lautropia mirabilis
KEGG pathway lmir00625
Class: Metabolism > Xenobiotics biodegradation and metabolism
